Bostr.13129s0055 targets
Boechera stricta, PlantRegMap

Method: promoter scan with the factor's binding motif, no further support

Genes with the motif in their promoter (264):
Bostr.0124s0105, Bostr.0556s0137, Bostr.0556s0172, Bostr.0556s0275, Bostr.0556s0296, Bostr.0556s0312, Bostr.0556s0382, Bostr.0556s0496, Bostr.0556s0534, Bostr.0568s0075, Bostr.0568s0090, Bostr.0568s0133, Bostr.0568s0154, Bostr.0568s0200, Bostr.0568s0418, Bostr.0568s0419, Bostr.0568s0490, Bostr.0568s0522, Bostr.0597s0122, Bostr.0697s0041, Bostr.10040s0086, Bostr.10040s0197, Bostr.10199s0038, Bostr.10273s0321, Bostr.10273s0419,
Bostr.10273s0426, Bostr.1040s0076, Bostr.12302s0026, Bostr.12302s0073, Bostr.12659s0078, Bostr.12659s0079, Bostr.12659s0109, Bostr.12659s0380, Bostr.12722s0006, Bostr.12722s0039, Bostr.13129s0021, Bostr.13129s0270, Bostr.13129s0334, Bostr.13129s0500, Bostr.13158s0061, Bostr.13158s0067, Bostr.13158s0087, Bostr.13158s0164, Bostr.13158s0186, Bostr.13158s0229, Bostr.13158s0230, Bostr.13158s0234, Bostr.13158s0311, Bostr.13158s0327, Bostr.13175s0021,
Bostr.13404s0007, Bostr.13404s0078, Bostr.13671s0076, Bostr.13671s0217, Bostr.13671s0222, Bostr.13671s0364, Bostr.13671s0450, Bostr.13671s0455, Bostr.1460s0216, Bostr.14881s0007, Bostr.15697s0035, Bostr.15697s0056, Bostr.15697s0157, Bostr.15697s0368, Bostr.15774s0294, Bostr.15774s0352, Bostr.16335s0063, Bostr.16335s0065, Bostr.18351s0036, Bostr.18351s0067, Bostr.18351s0115, Bostr.18351s0439, Bostr.18473s0220, Bostr.19046s0095, Bostr.19046s0096,
Bostr.19424s0108, Bostr.19424s0474, Bostr.19424s0520, Bostr.19424s0612, Bostr.19424s0633, Bostr.19424s0638, Bostr.19424s0820, Bostr.19424s0869, Bostr.19424s0884, Bostr.19424s1002, Bostr.19424s1064, Bostr.19424s1097, Bostr.20055s0060, Bostr.20055s0105, Bostr.20129s0109, Bostr.20129s0111, Bostr.20129s0112, Bostr.20129s0311, Bostr.20129s0395, Bostr.20129s0501, Bostr.20129s0519, Bostr.20505s0028, Bostr.20505s0055, Bostr.20505s0065, Bostr.20505s0069,
Bostr.20505s0070, Bostr.20505s0152, Bostr.20903s0154, Bostr.21132s0008, Bostr.22157s0044, Bostr.22252s0123, Bostr.22252s0131, Bostr.22252s0201, Bostr.22252s0314, Bostr.22252s0317, Bostr.22252s0318, Bostr.22252s0366, Bostr.23794s0115, Bostr.23794s0220, Bostr.23794s0492, Bostr.23794s0719, Bostr.2392s0059, Bostr.23997s0026, Bostr.24340s0009, Bostr.24513s0209, Bostr.25219s0146, Bostr.25219s0193, Bostr.25219s0305, Bostr.25219s0306, Bostr.25219s0369,
Bostr.25219s0501, Bostr.25281s0001, Bostr.25375s0028, Bostr.25463s0283, Bostr.25463s0363, Bostr.25463s0364, Bostr.25463s0400, Bostr.25494s0014, Bostr.25494s0050, Bostr.25542s0130, Bostr.25542s0134, Bostr.2570s0032, Bostr.2570s0051, Bostr.2570s0235, Bostr.2570s0292, Bostr.25993s0011, Bostr.25993s0352, Bostr.25993s0368, Bostr.25993s0447, Bostr.25993s0474, Bostr.2618s0059, Bostr.26326s0112, Bostr.26326s0174, Bostr.26527s0256, Bostr.26527s0292,
Bostr.26527s0294, Bostr.26527s0327, Bostr.26527s0443, Bostr.26613s0010, Bostr.26675s0009, Bostr.26833s0030, Bostr.26833s0122, Bostr.26833s0619, Bostr.26833s0766, Bostr.26833s0767, Bostr.26959s0119, Bostr.26959s0273, Bostr.27895s0047, Bostr.27895s0076, Bostr.27991s0035, Bostr.27991s0195, Bostr.28243s0011, Bostr.28243s0025, Bostr.28574s0001, Bostr.28625s0023, Bostr.28625s0124, Bostr.2902s0106, Bostr.2902s0110, Bostr.2902s0155, Bostr.2902s0272,
Bostr.2902s0280, Bostr.2902s0298, Bostr.29223s0035, Bostr.29223s0139, Bostr.29223s0181, Bostr.29223s0198, Bostr.29268s0011, Bostr.29827s0214, Bostr.2983s0025, Bostr.2983s0080, Bostr.2983s0225, Bostr.30057s0066, Bostr.30275s0167, Bostr.30275s0187, Bostr.30275s0233, Bostr.30275s0281, Bostr.30275s0316, Bostr.3148s0117, Bostr.3148s0146, Bostr.3148s0183, Bostr.3288s0104, Bostr.3288s0213, Bostr.3359s0068, Bostr.3359s0074, Bostr.3359s0075,
Bostr.3359s0111, Bostr.3359s0159, Bostr.3640s0047, Bostr.3640s0079, Bostr.3640s0095, Bostr.3640s0148, Bostr.3640s0167, Bostr.3877s0039, Bostr.4241s0001, Bostr.4704s0001, Bostr.4824s0044, Bostr.4824s0045, Bostr.4825s0018, Bostr.5224s0020, Bostr.5325s0021, Bostr.5325s0067, Bostr.5325s0082, Bostr.5342s0014, Bostr.5763s0003, Bostr.5763s0081, Bostr.6251s0068, Bostr.6251s0091, Bostr.6864s0013, Bostr.6864s0127, Bostr.6864s0235,
Bostr.6864s0286, Bostr.7128s0188, Bostr.7128s0226, Bostr.7128s0239, Bostr.7128s0240, Bostr.7128s0373, Bostr.7128s0491, Bostr.7128s0498, Bostr.7128s0526, Bostr.7128s0615, Bostr.7128s0680, Bostr.7200s0011, Bostr.7200s0016, Bostr.7200s0177, Bostr.7305s0048, Bostr.7867s0498, Bostr.7867s0574, Bostr.7867s0881, Bostr.7867s0887, Bostr.7867s0897, Bostr.7867s0908, Bostr.7867s1012, Bostr.7867s1071, Bostr.7867s1180, Bostr.7867s1259,
Bostr.7867s1260, Bostr.7867s1278, Bostr.7867s1554, Bostr.7867s1575, Bostr.7867s1627, Bostr.7903s0027, Bostr.7903s0097, Bostr.8169s0059, Bostr.8819s0029, Bostr.8819s0042, Bostr.8819s0098, Bostr.8819s0099, Bostr.9600s0043, Bostr.9638s0076
